# Glycolysis / Gluconeogenesis - Pyrobaculum neutrophilum
KEGG pathway tne00010
Organism: Pyrobaculum neutrophilum (Prokaryotes > Archaea > Thermoproteota > Pyrobaculum)
Projected from a reference pathway through KEGG orthologs, so not all of it need apply to this organism.
Class: Metabolism > Carbohydrate metabolism

Glycolysis is the process of converting glucose into pyruvate and generating small amounts of ATP (energy) and NADH (reducing power). It is a central pathway that produces important precursor metabolites: six-carbon compounds of glucose-6P and fructose-6P and three-carbon compounds of glycerone-P, glyceraldehyde-3P, glycerate-3P, phosphoenolpyruvate, and pyruvate. Acetyl-CoA, another important precursor metabolite, is produced by oxidative decarboxylation of pyruvate. When the enzyme genes of this pathway are examined in completely sequenced genomes, the reaction steps of three-carbon compounds from glycerone-P to pyruvate form a conserved core module, which is found in almost all organisms and which sometimes contains operon structures in bacterial genomes. Gluconeogenesis is a synthesis pathway of glucose from noncarbohydrate precursors. It is essentially a reversal of glycolysis with minor variations of alternative paths.

Glycolysis (Embden-Meyerhof pathway), glucose => pyruvate (module M00001, partly present):
Step 1: alpha-D-Glucose => alpha-D-Glucose 6-phosphate. ATP + alpha-D-Glucose <=> ADP + alpha-D-Glucose 6-phosphate (R01786, EC 2.7.1.2). Catalysed by glucokinase: Tneu_1302.
Step 2: alpha-D-Glucose 6-phosphate <=> D-Fructose 6-phosphate (R13199, EC 5.3.1.9). Catalysed by glucose/mannose-6-phosphate isomerase: Tneu_0669.
Step 3: D-Fructose 6-phosphate => D-Fructose 1,6-bisphosphate. Reaction R00756 or R05805. No gene is listed for this step.
Step 4: D-Fructose 1,6-bisphosphate <=> Glycerone phosphate + D-Glyceraldehyde 3-phosphate (R01068, EC 4.1.2.13). Catalysed by fructose 1,6-bisphosphate aldolase/phosphatase: Tneu_0133.
Step 5: Glycerone phosphate <=> D-Glyceraldehyde 3-phosphate. D-Glyceraldehyde 3-phosphate <=> Glycerone phosphate (R01015, EC 5.3.1.1). Catalysed by triosephosphate isomerase (TIM): Tneu_0616.
Step 6: D-Glyceraldehyde 3-phosphate <=> 3-Phospho-D-glyceroyl phosphate. D-Glyceraldehyde 3-phosphate + Orthophosphate + NAD+ <=> 3-Phospho-D-glyceroyl phosphate + NADH + H+ (R01061, EC 1.2.1.59). Catalysed by glyceraldehyde-3-phosphate dehydrogenase (NAD(P)+) (phosphorylating): Tneu_0730. Alternatively: D-Glyceraldehyde 3-phosphate + Orthophosphate + NADP+ <=> 3-Phospho-D-glyceroyl phosphate + NADPH + H+ (R01063, EC 1.2.1.59). Catalysed by glyceraldehyde-3-phosphate dehydrogenase (NAD(P)+) (phosphorylating): Tneu_0730.
Step 7: 3-Phospho-D-glyceroyl phosphate <=> 3-Phospho-D-glycerate. ATP + 3-Phospho-D-glycerate <=> ADP + 3-Phospho-D-glyceroyl phosphate (R01512, EC 2.7.2.3). Catalysed by phosphoglycerate kinase: Tneu_0731.
Alternative to steps 6-7: D-Glyceraldehyde 3-phosphate => 3-Phospho-D-glycerate. D-Glyceraldehyde 3-phosphate + H2O + 2 Oxidized ferredoxin <=> 3-Phospho-D-glycerate + 2 H+ + 2 Reduced ferredoxin (R07159, EC 1.2.7.6). Catalysed by glyceraldehyde-3-phosphate dehydrogenase (ferredoxin): Tneu_0174.
Step 8: 3-Phospho-D-glycerate <=> 2-Phospho-D-glycerate. 2-Phospho-D-glycerate <=> 3-Phospho-D-glycerate (R01518, EC 5.4.2.12). Catalysed by 2,3-bisphosphoglycerate-independent phosphoglycerate mutase: Tneu_1474.
Step 9: 2-Phospho-D-glycerate <=> Phosphoenolpyruvate. 2-Phospho-D-glycerate <=> Phosphoenolpyruvate + H2O (R00658, EC 4.2.1.11). Catalysed by enolase 1/2/3: Tneu_0053.
Step 10: Phosphoenolpyruvate => Pyruvate. Reaction R00200. No gene is listed for this step.

Further reactions:
D-Fructose 1,6-bisphosphate => D-Fructose 6-phosphate. D-Fructose 1,6-bisphosphate + H2O <=> D-Fructose 6-phosphate + Orthophosphate (R00762, EC 3.1.3.11). Catalysed by fructose 1,6-bisphosphate aldolase/phosphatase: Tneu_0133.
Pyruvate <=> Acetyl-CoA. 2 Reduced ferredoxin + Acetyl-CoA + CO2 + 2 H+ <=> 2 Oxidized ferredoxin + Pyruvate + CoA (R01196, EC 1.2.7.1, 1.2.7.11). Catalysed by pyruvate ferredoxin oxidoreductase alpha subunit: Tneu_0178, Tneu_1527, Tneu_1796; pyruvate ferredoxin oxidoreductase beta subunit: Tneu_0179, Tneu_1526, Tneu_1795; pyruvate ferredoxin oxidoreductase delta subunit: Tneu_0177, Tneu_1528; pyruvate ferredoxin oxidoreductase gamma subunit: Tneu_0176, Tneu_1529, Tneu_1797; 2-oxoglutarate/2-oxoacid ferredoxin oxidoreductase subunit alpha: Tneu_0131; 2-oxoglutarate/2-oxoacid ferredoxin oxidoreductase subunit beta: Tneu_0130.
beta-D-Glucose => beta-D-Glucose 6-phosphate. ATP + beta-D-Glucose <=> ADP + beta-D-Glucose 6-phosphate (R01600, EC 2.7.1.2). Catalysed by glucokinase: Tneu_1302.
alpha-D-Glucose 6-phosphate <=> beta-D-Glucose 6-phosphate (R02739, EC 5.3.1.9). Catalysed by glucose/mannose-6-phosphate isomerase: Tneu_0669.
alpha-D-Glucose 6-phosphate <=> beta-D-Fructose 6-phosphate (R02740, EC 5.3.1.9). Catalysed by glucose/mannose-6-phosphate isomerase: Tneu_0669.
Pyruvate <=> Phosphoenolpyruvate. ATP + Pyruvate + H2O <=> AMP + Phosphoenolpyruvate + Orthophosphate (R00199, EC 2.7.9.2). Catalysed by pyruvate, water dikinase: Tneu_1204.
Acetyl-CoA => Acetate. ATP + Acetate + CoA <=> ADP + Acetyl-CoA + Orthophosphate (R00229, EC 6.2.1.13). Catalysed by acetate---CoA ligase (ADP-forming) subunit alpha: Tneu_1635; acetate---CoA ligase (ADP-forming) subunit beta: Tneu_1634.
Acetate => Acetyl-CoA. ATP + Acetate + CoA <=> AMP + Diphosphate + Acetyl-CoA (R00235, EC 6.2.1.1). Catalysed by acetyl-CoA synthetase: Tneu_0385, Tneu_1843.

Compounds on the reference map, across all species:
Pyruvate; Acetyl-CoA; D-Glucose; Acetate; Oxaloacetate; Thiamin diphosphate; Phosphoenolpyruvate; Acetaldehyde; D-Fructose 6-phosphate; D-Glucose 1-phosphate; Glycerone phosphate; D-Glyceraldehyde 3-phosphate; (S)-Lactate; 3-Phospho-D-glycerate; beta-D-Glucose; 3-Phospho-D-glyceroyl phosphate; alpha-D-Glucose; D-Fructose 1,6-bisphosphate; Ethanol; 2-Phospho-D-glycerate; alpha-D-Glucose 6-phosphate; 2,3-Bisphospho-D-glycerate; beta-D-Glucose 6-phosphate; Salicin; 2-(alpha-Hydroxyethyl)thiamine diphosphate; Arbutin; Arbutin 6-phosphate; Salicin 6-phosphate; Enzyme N6-(lipoyl)lysine; Enzyme N6-(dihydrolipoyl)lysine; [Dihydrolipoyllysine-residue acetyltransferase] S-acetyldihydrolipoyllysine

Modules complete in this genome:
Pyruvate oxidation, pyruvate => acetyl-CoA (M00307)

Related pathways:
Citrate cycle (TCA cycle); Pentose phosphate pathway; Starch and sucrose metabolism; Pyruvate metabolism; Propanoate metabolism; Carbon fixation by Calvin cycle
